A KEGG organism pathway
Organism: Nakamurella multipartita (Prokaryotes > Bacteria > Actinomycetota > Nakamurella)
The steps and any description are KEGG's general ones. This genome's genes are matched to them by orthology.

Genes
* Namu_0671: cell wall hydrolase/autolysin [K01448; EC 3.5.1.28]
* Namu_5403: cell wall hydrolase/autolysin [K01448; EC 3.5.1.28]
* Namu_2158: peptidase S1 and S6 chymotrypsin/Hap [K04771; EC 3.4.21.107]
* Namu_0068: Peptidylprolyl isomerase [K03767; EC 5.2.1.8]

This pathway is Cationic antimicrobial peptide (CAMP) resistance - Nakamurella multipartita.
KEGG pathway nml01503
Class: Human Diseases > Drug resistance: antimicrobial

Cationic antimicrobial peptides (CAMPs) play an important role in host defense against microbial infection and are key components of the innate immune response. These are found among all classes of life ranging from prokaryotes to humans. In addition to the natural peptides, thousands of synthetic variants have been produced. CAMPs weaken the integrity of the bacterial inner and outer membranes and subsequently kill bacterial cells. On the other hand, bacteria have developed a number of mechanisms against CAMPs. These resistance mechanisms include decreased affinity to CAMPs by substitution of anionic cell surface constituents with cationic molecules; biosynthesis and crosslinking of cell envelope components; external trapping mechanisms that bind or neutralize the CAMPs by direct secretion of proteins, or the release of CAMPs binding molecules from the host cell surface; membrane efflux pumps; and production of peptidases.
